EMBL GEMs Prochlorococcus marinus str MIT 9211 MIT9211: Oxidative Phosphorylation
Organism: Prochlorococcus marinus str MIT 9211 MIT9211
15 reactions and 12 genes.
The model file names no subsystems; reactions are grouped by the subsystem or pathway that their identifiers have in BiGG, VMH, KEGG or MetaCyc, so a group may be only a fragment of its pathway.

- ATP [cytosol] + H2O [cytosol] + Calcium [extracellular space] => ADP [cytosol] + Calcium [cytosol] + H+ [cytosol] + Phosphate [cytosol]. Calcium transport via ABC system (EC 3.6.3.8), no gene assigned.
- 2 H+ [cytosol] + 0.5 O2 [cytosol] + Ubiquinol-8 [cytosol] => H2O [cytosol] + Ubiquinone-8 [cytosol] + 2 H+ [extracellular space]. Cytochrome oxidase bd (ubiquinol-8: 2 protons), no gene assigned.
- 4 H+ [cytosol] + 0.5 O2 [cytosol] + Ubiquinol-8 [cytosol] => H2O [cytosol] + Ubiquinone-8 [cytosol] + 4 H+ [periplasm]. Cytochrome oxidase bo3 (ubiquinol-8: 4 protons) (periplasm), no gene assigned.
- D-Lactate + Ubiquinone-8 => Pyruvate + Ubiquinol-8 in the cytosol. D-lactate dehydrogenase, encoded by WP_012195855.1.
- L-Lactate + Ubiquinone-8 => Pyruvate + Ubiquinol-8 in the cytosol. L-Lactate dehydrogenase (ubiquinone) (EC 1.1.2.3), encoded by WP_012196270.1.
- L-Lactate + Menaquinone 8 => Menaquinol 8 + Pyruvate in the cytosol. L-Lactate dehydrogenase (menaquinone) (EC 1.1.2.3), encoded by WP_012196270.1.
- H+ + NADH + Ubiquinone-8 => NAD+ + Ubiquinol-8 in the cytosol. NADH dehydrogenase (ubiquinone-8 ), encoded by WP_012194647.1 or WP_012194986.1.
- NAD+ + NADPH => NADH + NADP+ in the cytosol. NAD transhydrogenase (EC 1.6.1.3), encoded by (WP_012195771.1 and WP_041391560.1) or (WP_012195771.1 and WP_012195772.1 and WP_041391560.1).
- NADH [cytosol] + NADP+ [cytosol] + 2 H+ [extracellular space] => 2 H+ [cytosol] + NAD+ [cytosol] + NADPH [cytosol]. NAD(P) transhydrogenase (EC 1.6.1.1), encoded by WP_012195771.1 and WP_041391560.1.
- NADH [cytosol] + NADP+ [cytosol] + 2 H+ [periplasm] => 2 H+ [cytosol] + NAD+ [cytosol] + NADPH [cytosol]. NAD(P) transhydrogenase (periplasm) (EC 1.6.1.1), encoded by WP_012195771.1 and WP_041391560.1.
- H+ + NADPH + Oxidized thioredoxin => NADP+ + Reduced thioredoxin in the cytosol. Thioredoxin reductase (NADPH) (EC 1.8.1.9), encoded by WP_012194787.1 or WP_012195776.1.
- 2 H+ [cytosol] + Plastoquinol [periplasm] + 2 Ferricytochrome c6 [periplasm] => 4 H+ [periplasm] + Plastoquinone [periplasm] + 2 Ferrocytochrome c6 [periplasm]. Cytochrome b6/f complex periplasm, no gene assigned.
- 4 H+ [cytosol] + 0.5 O2 [periplasm] + 2 Ferrocytochrome c6 [periplasm] => 2 H+ [periplasm] + H2O [periplasm] + 2 Ferricytochrome c6 [periplasm]. Cytochrome c oxidase, synechocystis (2 protons), encoded by WP_012194995.1 and WP_012194996.1 and WP_012194997.1.
- 2 H+ [cytosol] + 2 Plastocyanin(Cu2+) [periplasm] + Plastoquinol [periplasm] => 4 H+ [periplasm] + 2 Plastocyanin(Cu+) [periplasm] + Plastoquinone [periplasm]. Cytochrome b6/f complex periplasm, no gene assigned.
- 4 H+ [cytosol] + 0.5 O2 [periplasm] + 2 Plastocyanin(Cu+) [periplasm] => 2 H+ [periplasm] + H2O [periplasm] + 2 Plastocyanin(Cu2+) [periplasm]. Cytochrome c oxidase, synechocystis (2 protons periplasm), encoded by WP_012194995.1 and WP_012194996.1 and WP_012194997.1.